Organism: Brassica rapa
Source: MapMan bin assignment (PLAZA 5.0)

Receptor complex (36):
BraA04t17448Z, BraA08t33597Z, BraA10t42307Z, BraA07t30692Z, BraA03t14182Z, BraA03t12378Z, BraA06t27722Z, BraA08t32100Z, BraA04t16271Z, BraA02t05819Z, BraA05t22421Z, BraA09t37188Z, BraA01t00318Z, BraA07t31363Z, BraA08t34315Z, BraA03t12782Z, BraA10t43709Z, BraA03t13641Z, BraA01t00948Z, BraA01t02619Z, BraA01t04310Z, BraA08t33713Z, BraA01t00468Z, BraA02t07790Z, BraA03t15238Z,
BraA07t31051Z, BraA03t13752Z, BraA09t37022Z, BraA09t36763Z, BraA10t45388Z, BraA06t27454Z, BraA05t22752Z, BraA09t35725Z, BraA06t27265Z, BraA01t00044Z, BraA07t28385Z

Protein phosphatase (6):
BraA02t07495Z, BraA03t12243Z, BraA04t17643Z, BraA05t20908Z, BraA08t35426Z, BraA09t41935Z

Protein kinase (4):
BraA04t17896Z, BraA08t33387Z, BraA01t01020Z, BraA03t14232Z

Transcription factor (12):
BraA08t33395Z BraA08t34918Z BraA09t41318Z BraA07t31613Z BraA01t00201Z BraA03t15524Z BraA06t24663Z BraA07t31902Z BraA01t01038Z BraA07t30547Z BraA03t13897Z BraA02t07238Z

Scaffold protein (6):
BraA01t03938Z BraA03t11587Z BraA05t19302Z BraA05t22268Z BraA08t32221Z BraA09t40559Z

MapMan bin: Phytohormone action > brassinosteroid > perception and signal transduction
Identifier: 11.3.2
Parent bin: Phytohormone action > brassinosteroid
Child terms with annotated genes: Phytohormone action > brassinosteroid > perception and signal transduction > receptor complex (36); Phytohormone action > brassinosteroid > perception and signal transduction > protein phosphatase (BSU/BSL) (6); Phytohormone action > brassinosteroid > perception and signal transduction > protein kinase (BIN2) (4); Phytohormone action > brassinosteroid > perception and signal transduction > transcription factor (BES/BZR) (12); Phytohormone action > brassinosteroid > perception and signal transduction > scaffold protein (TTL) (6)
